LPS lipid A biosynthesis in Limosilactobacillus secaliphilus

Class: Bacterial outer membrane biogenesis. Proteins placed by automatic annotation (unreviewed entries).

Member: UDP-N-acetylglucosamine diphosphorylase (EC 2.7.7.23); glucosamine-1-phosphate N-acetyltransferase (EC 2.3.1.157). Genes: glmU (IV45_GL001406, A0A0R2I2W0)
  N-acetyl-alpha-D-glucosamine 1-phosphate + UTP + H(+) = UDP-N-acetyl-alpha-D-glucosamine + diphosphate [RHEA:13509]
  alpha-D-glucosamine 1-phosphate + acetyl-CoA = N-acetyl-alpha-D-glucosamine 1-phosphate + CoA + H(+) [RHEA:13725]
